# Tryptophan metabolism - Zhongshania aliphaticivorans
KEGG pathway zal00380
Organism: Zhongshania aliphaticivorans (Prokaryotes > Bacteria > other Gammaproteobacteria > Zhongshania)
The steps and any description are KEGG's general ones. This genome's genes are matched to them by orthology.
Only part of this genome's gene assignments is listed here.
Class: Metabolism > Amino acid metabolism

Reactions:
* 2-Amino-3-carboxymuconate semialdehyde => 2-Aminomuconate semialdehyde. 2-Amino-3-carboxymuconate semialdehyde <=> 2-Aminomuconate semialdehyde + CO2 (R04323, EC 4.1.1.45). Catalysed by aminocarboxymuconate-semialdehyde decarboxylase: AZF00_17795.
* 3-Hydroxyanthranilate => Cinnavalininate. 2 3-Hydroxyanthranilate + 4 Oxygen <=> Cinnavalininate + 2 Superoxide + 2 Hydrogen peroxide + 2 H+ (R02670, EC 1.11.1.21). Catalysed by catalase-peroxidase: AZF00_10195, AZF00_18265.
* Indole-3-acetaldehyde => Indole-3-acetate. Indole-3-acetaldehyde + NAD+ + H2O <=> Indole-3-acetate + NADH + H+ (R02678, EC 1.2.1.3). Catalysed by aldehyde dehydrogenase (NAD+): AZF00_13940, AZF00_17805.
* (Indol-3-yl)acetamide => Indole-3-acetate. (Indol-3-yl)acetamide + H2O <=> Indole-3-acetate + Ammonia (R03096, EC 3.5.1.4). Catalysed by amidase: AZF00_04710.
* 2-Oxoadipate => Glutaryl-CoA. 2-Oxoadipate + CoA + NAD+ <=> Glutaryl-CoA + CO2 + NADH + H+ (R01933, EC 1.2.1.-). Catalysed by dihydrolipoyl dehydrogenase: AZF00_09815; 2-oxoglutarate dehydrogenase E2 component (dihydrolipoamide succinyltransferase): AZF00_09820.
* Crotonoyl-CoA => (S)-3-Hydroxybutanoyl-CoA. (S)-3-Hydroxybutanoyl-CoA <=> Crotonoyl-CoA + H2O (R03026, EC 4.2.1.17). Catalysed by 3-hydroxyacyl-CoA dehydrogenase / enoyl-CoA hydratase / 3-hydroxybutyryl-CoA epimerase: AZF00_01720, AZF00_02640, AZF00_04035, AZF00_11125, AZF00_11300; 3-hydroxyacyl-CoA dehydrogenase / enoyl-CoA hydratase / 3-hydroxybutyryl-CoA epimerase / enoyl-CoA isomerase: fadB (AZF00_09470).
* (S)-3-Hydroxybutanoyl-CoA => Acetoacetyl-CoA. (S)-3-Hydroxybutanoyl-CoA + NAD+ <=> Acetoacetyl-CoA + NADH + H+ (R01975, EC 1.1.1.35). Catalysed by 3-hydroxyacyl-CoA dehydrogenase / enoyl-CoA hydratase / 3-hydroxybutyryl-CoA epimerase: AZF00_01720, AZF00_02640, AZF00_04035, AZF00_11125, AZF00_11300; 3-hydroxyacyl-CoA dehydrogenase / enoyl-CoA hydratase / 3-hydroxybutyryl-CoA epimerase / enoyl-CoA isomerase: fadB.
* Acetoacetyl-CoA => Acetyl-CoA. 2 Acetyl-CoA <=> CoA + Acetoacetyl-CoA (R00238, EC 2.3.1.16, 2.3.1.9). Catalysed by acetyl-CoA C-acetyltransferase: AZF00_01715, AZF00_02635, AZF00_03770, AZF00_03975, AZF00_04135, AZF00_05305, AZF00_05335, AZF00_05700, AZF00_06035, AZF00_06040, AZF00_06465, AZF00_10300, AZF00_11130, AZF00_11255, AZF00_11305, AZF00_12295, AZF00_12780, AZF00_13185, AZF00_16365.
* 5-Hydroxyindoleacetaldehyde => 5-Hydroxyindoleacetate. 5-Hydroxyindoleacetaldehyde + NAD+ + H2O <=> 5-Hydroxyindoleacetate + H+ + NADH (R04903, EC 1.2.1.3). Catalysed by aldehyde dehydrogenase (NAD+): AZF00_13940, AZF00_17805.
